Pathway: Histidine metabolism - Frankia alni
KEGG pathway fal00340
Organism: Frankia alni (Prokaryotes > Bacteria > Actinomycetota > Frankia)
The steps and any description are KEGG's general ones. This genome's genes are matched to them by orthology.
Class: Metabolism > Amino acid metabolism

Histidine biosynthesis, PRPP => histidine (module M00026, complete in this genome)
Step 1: 5-Phospho-alpha-D-ribose 1-diphosphate <=> 1-(5-Phospho-D-ribosyl)-ATP. 1-(5-Phospho-D-ribosyl)-ATP + Diphosphate <=> ATP + 5-Phospho-alpha-D-ribose 1-diphosphate (R01071, EC 2.4.2.17). Catalysed by ATP phosphoribosyltransferase: hisG (FRAAL6590).
Step 2: 1-(5-Phospho-D-ribosyl)-ATP => Phosphoribosyl-AMP. 1-(5-Phospho-D-ribosyl)-ATP + H2O <=> Phosphoribosyl-AMP + Diphosphate (R04035, EC 3.6.1.31). Catalysed by phosphoribosyl-ATP pyrophosphohydrolase: hisE (FRAAL6591).
Step 3: Phosphoribosyl-AMP => 5-(5-Phospho-D-ribosylaminoformimino)-1-(5-phosphoribosyl)-imidazole-4-carboxamide. Phosphoribosyl-AMP + H2O <=> 5-(5-Phospho-D-ribosylaminoformimino)-1-(5-phosphoribosyl)-imidazole-4-carboxamide (R04037, EC 3.5.4.19). Catalysed by phosphoribosyl-AMP cyclohydrolase: hisI (FRAAL4973).
Step 4: 5-(5-Phospho-D-ribosylaminoformimino)-1-(5-phosphoribosyl)-imidazole-4-carboxamide <=> N-(5'-Phospho-D-1'-ribulosylformimino)-5-amino-1-(5''-phospho-D-ribosyl)-4-imidazolecarboxamide (R04640, EC 5.3.1.16). Catalysed by phosphoribosyl isomerase A: hisA (FRAAL4977).
Step 5: N-(5'-Phospho-D-1'-ribulosylformimino)-5-amino-1-(5''-phospho-D-ribosyl)-4-imidazolecarboxamide => D-erythro-1-(Imidazol-4-yl)glycerol 3-phosphate. N-(5'-Phospho-D-1'-ribulosylformimino)-5-amino-1-(5''-phospho-D-ribosyl)-4-imidazolecarboxamide + L-Glutamine <=> D-erythro-1-(Imidazol-4-yl)glycerol 3-phosphate + 1-(5'-Phosphoribosyl)-5-amino-4-imidazolecarboxamide + L-Glutamate (R04558, EC 4.3.2.10). Catalysed by imidazole glycerol-phosphate synthase subunit HisF: hisF (FRAAL4976); imidazole glycerol-phosphate synthase subunit HisH: hisH (FRAAL5001).
Step 6: D-erythro-1-(Imidazol-4-yl)glycerol 3-phosphate => 3-(Imidazol-4-yl)-2-oxopropyl phosphate. D-erythro-1-(Imidazol-4-yl)glycerol 3-phosphate <=> 3-(Imidazol-4-yl)-2-oxopropyl phosphate + H2O (R03457, EC 4.2.1.19). Catalysed by imidazoleglycerol-phosphate dehydratase: FRAAL2729, hisB (FRAAL5002).
Step 7: 3-(Imidazol-4-yl)-2-oxopropyl phosphate <=> L-Histidinol phosphate. L-Histidinol phosphate + 2-Oxoglutarate <=> 3-(Imidazol-4-yl)-2-oxopropyl phosphate + L-Glutamate (R03243, EC 2.6.1.9). Catalysed by histidinol-phosphate aminotransferase: hisC (FRAAL5003).
Step 8: L-Histidinol phosphate => L-Histidinol. L-Histidinol phosphate + H2O <=> L-Histidinol + Orthophosphate (R03013, EC 3.1.3.15). Catalysed by histidinol-phosphatase: putative Inositol monophosphatase (FRAAL6017).
Step 9: L-Histidinol => L-Histidinal. L-Histidinol + NAD+ <=> L-Histidinal + NADH + H+ (R03012, EC 1.1.1.23). Catalysed by histidinol dehydrogenase: hisD (FRAAL5004).
Step 10: L-Histidinal => L-Histidine. L-Histidinal + H2O + NAD+ <=> L-Histidine + NADH + H+ (R01163, EC 1.1.1.23). Catalysed by histidinol dehydrogenase: hisD.

Ergothioneine biosynthesis, bacteria, histidine => ergothioneine (module M01062, complete in this genome)
Step 1: L-Glutamate + L-Cysteine => gamma-L-Glutamyl-L-cysteine. ATP + L-Glutamate + L-Cysteine <=> ADP + Orthophosphate + gamma-L-Glutamyl-L-cysteine (R00894, EC 6.3.2.2). Catalysed by glutamate---cysteine ligase: gshA (FRAAL6840).
Step 2: New starting compound: L-Histidine => Hercynine. L-Histidine + 3 S-Adenosyl-L-methionine + H+ <=> Hercynine + 3 S-Adenosyl-L-homocysteine (R01169, EC 2.1.1.44). Catalysed by L-histidine Nalpha-methyltransferase: FRAAL6843.
Step 3: gamma-L-Glutamyl-L-cysteine + Hercynine => gamma-L-Glutamyl-S-(hercyn-2-yl)-L-cysteine S-oxide. Hercynine + gamma-L-Glutamyl-L-cysteine + Oxygen <=> gamma-L-Glutamyl-S-(hercyn-2-yl)-L-cysteine S-oxide + H2O (R11013, EC 1.14.99.50). Catalysed by gamma-glutamyl hercynylcysteine S-oxide synthase: conserved hypothetical protein (FRAAL6841).
Step 4: gamma-L-Glutamyl-S-(hercyn-2-yl)-L-cysteine S-oxide => S-(Hercyn-2-yl)-L-cysteine S-oxide. gamma-L-Glutamyl-S-(hercyn-2-yl)-L-cysteine S-oxide + H2O <=> S-(Hercyn-2-yl)-L-cysteine S-oxide + L-Glutamate (R11021, EC 3.5.1.118). Catalysed by gamma-glutamyl hercynylcysteine S-oxide hydrolase: hypothetical protein (FRAAL6842).
Step 5: S-(Hercyn-2-yl)-L-cysteine S-oxide => Ergothioneine. S-(Hercyn-2-yl)-L-cysteine S-oxide + Reduced acceptor <=> Ergothioneine + Pyruvate + Ammonia + Acceptor (R11023, EC 4.4.1.36). Catalysed by hercynylcysteine S-oxide lyase: Hypothetical protein (FRAAL4529).

Further reactions
  Imidazole-4-acetaldehyde => Imidazole-4-acetate. Imidazole-4-acetaldehyde + NAD+ + H2O <=> Imidazole-4-acetate + NADH + H+ (R04065, EC 1.2.1.3). Catalysed by aldehyde dehydrogenase (NAD+): FRAAL0315, FRAAL1388, FRAAL2632, FRAAL2896, aldH (FRAAL3375), FRAAL3552, FRAAL4114, FRAAL4196, FRAAL4757, FRAAL5273.

Modules complete in this genome
  Histidine biosynthesis, PRPP => histidine (M00026)
  Ergothioneine biosynthesis, bacteria, histidine => ergothioneine (M01062)
